Gluconeogenesis in Moheibacter sediminis

Class: Carbohydrate biosynthesis. Proteins placed by automatic annotation (unreviewed entries).

Member: glucose-6-phosphate isomerase (EC 5.3.1.9). Genes: pgi (SAMN06296427_101100, A0A1W1Y905)
  alpha-D-glucose 6-phosphate = beta-D-fructose 6-phosphate [RHEA:11816]
Member: triose-phosphate isomerase (EC 5.3.1.1). Genes: tpiA (SAMN06296427_105237, A0A1W2B4H9)
  D-glyceraldehyde 3-phosphate = dihydroxyacetone phosphate [RHEA:18585]
Member: phosphoenolpyruvate carboxykinase (ATP) (EC 4.1.1.49). Genes: pckA (SAMN06296427_101518, A0A1W1YLD3)
  oxaloacetate + ATP = phosphoenolpyruvate + ADP + CO2 [RHEA:18617]
